Menaquinone biosynthesis in Mycolicibacterium vulneris

Class: Quinol/quinone metabolism. Proteins placed by automatic annotation (unreviewed entries).

Sub-pathway: menaquinol from 1,4-dihydroxy-2-naphthoate
Step 1 of 2: 1,4-dihydroxy-2-naphthoate polyprenyltransferase (EC 2.5.1.74). Genes: menA (B8W69_00690, A0A1X2LED7)
  an all-trans-polyprenyl diphosphate + 1,4-dihydroxy-2-naphthoate + H(+) = a 2-demethylmenaquinol + CO2 + diphosphate [RHEA:26478]
Step 2 of 2: demethylmenaquinone methyltransferase (EC 2.1.1.163). Genes: menG (B8W69_14405, A0A1X2L063), menG (B8W69_00535, A0A1X2LF53)
  a 2-demethylmenaquinol + S-adenosyl-L-methionine = a menaquinol + S-adenosyl-L-homocysteine + H(+) [RHEA:42640]

Not placed at a step:
Member: o-succinylbenzoate synthase (EC 4.2.1.113). Genes: menC (B8W69_00590, A0A1X2LEB7)
  (1R,6R)-6-hydroxy-2-succinyl-cyclohexa-2,4-diene-1-carboxylate = 2-succinylbenzoate + H2O [RHEA:10196]
Member: 2-succinyl-5-enolpyruvyl-6-hydroxy-3-cyclohexene-1-carboxylic-acid synthase (EC 2.2.1.9). Genes: menD (B8W69_00580, A0A1X2LE94)
  isochorismate + 2-oxoglutarate + H(+) = 5-enolpyruvoyl-6-hydroxy-2-succinyl-cyclohex-3-ene-1-carboxylate + CO2 [RHEA:25593]
Member: 1,4-dihydroxy-2-naphthoyl-CoA synthase (EC 4.1.3.36). Genes: menB (B8W69_03865, A0A1X2LC92), menB (B8W69_03930, A0A1X2LCA0), menB (B8W69_00620, A0A1X2LE99)
  2-succinylbenzoyl-CoA + H(+) = 1,4-dihydroxy-2-naphthoyl-CoA + H2O [RHEA:26562]
